Protein homeostasis > ubiquitin-proteasome system > 26S proteasome > 19S regulatory particle > non-ATPase components > regulatory component RPN8
Lactuca sativa, MapMan bin assignment (PLAZA 5.0)

Identifier: 19.2.5.2.2.7
Parent bin: Protein homeostasis > ubiquitin-proteasome system > 26S proteasome > 19S regulatory particle > non-ATPase components

Genes assigned to this bin (1):
- Lsat_1_v5_gn_3_23141
